Organism: Cloacibacillus porcorum. Proteins placed by automatic annotation (unreviewed entries).

Sub-pathway: CoA from (R)-pantothenate
Step 1 of 5: pantothenate kinase (EC 2.7.1.33). Genes: coaX (BED41_06825, A0A1B2I4D8)
  (R)-pantothenate + ATP = (R)-4'-phosphopantothenate + ADP + H(+) [RHEA:16373]
Step 3 of 5: phosphopantothenoylcysteine decarboxylase (EC 4.1.1.36); phosphopantothenate--cysteine ligase (CTP) (EC 6.3.2.5). Genes: coaBC (BED41_10675, A0A1B2I684)
  N-[(R)-4-phosphopantothenoyl]-L-cysteine + H(+) = (R)-4'-phosphopantetheine + CO2 [RHEA:16793]
  (R)-4'-phosphopantothenate + L-cysteine + CTP = N-[(R)-4-phosphopantothenoyl]-L-cysteine + CMP + diphosphate + H(+) [RHEA:19397]
Step 4 of 5: pantetheine-phosphate adenylyltransferase (EC 2.7.7.3). Genes: coaD (BED41_06135, A0A1B2I446)
  (R)-4'-phosphopantetheine + ATP + H(+) = 3'-dephospho-CoA + diphosphate [RHEA:19801]
Step 5 of 5: dephospho-CoA kinase (EC 2.7.1.24). Genes: coaE (BED41_10880, A0A1B2I6E0)
  3'-dephospho-CoA + ATP = ADP + CoA + H(+) [RHEA:18245]

Pathway: coenzyme A biosynthesis (cofactor biosynthesis) in Cloacibacillus porcorum.
